Lipoic acid metabolism - Humibacter sp. BT305
KEGG pathway hum00785
Organism: Humibacter sp. BT305 (Prokaryotes > Bacteria > Actinomycetota > Humibacter)
Derived from the reference map by orthology, which does not show that the pathway is active here.
Class: Metabolism > Metabolism of cofactors and vitamins

## Pyruvate oxidation, pyruvate => acetyl-CoA (module M00307, complete in this genome)
1. Pyruvate + Thiamin diphosphate => 2-(alpha-Hydroxyethyl)thiamine diphosphate. Pyruvate + Thiamin diphosphate <=> 2-(alpha-Hydroxyethyl)thiamine diphosphate + CO2 (R00014, EC 1.2.4.1). Catalysed by pyruvate dehydrogenase E1 component: aceE (DVJ78_10995).
2. 2-(alpha-Hydroxyethyl)thiamine diphosphate + Enzyme N6-(lipoyl)lysine <=> [Dihydrolipoyllysine-residue acetyltransferase] S-acetyldihydrolipoyllysine + Thiamin diphosphate (R03270, EC 1.2.4.1). Catalysed by pyruvate dehydrogenase E1 component: aceE.
3. [Dihydrolipoyllysine-residue acetyltransferase] S-acetyldihydrolipoyllysine => Acetyl-CoA + Enzyme N6-(dihydrolipoyl)lysine. Acetyl-CoA + Enzyme N6-(dihydrolipoyl)lysine <=> CoA + [Dihydrolipoyllysine-residue acetyltransferase] S-acetyldihydrolipoyllysine (R02569, EC 2.3.1.12). Catalysed by pyruvate dehydrogenase E2 component (dihydrolipoyllysine-residue acetyltransferase): DVJ78_09565, sucB (DVJ78_11135).
Alternative to steps 1-3: Pyruvate => Acetyl-CoA. Pyruvate + CoA + NAD+ <=> Acetyl-CoA + CO2 + NADH + H+ (R00209, EC 1.2.1.104). Catalysed by pyruvate dehydrogenase E1 component: aceE; dihydrolipoyl dehydrogenase: lpdA (DVJ78_11140), lpdA (DVJ78_12485); pyruvate dehydrogenase E2 component (dihydrolipoyllysine-residue acetyltransferase): DVJ78_09565, sucB.
4. Enzyme N6-(dihydrolipoyl)lysine <=> Enzyme N6-(lipoyl)lysine. Enzyme N6-(dihydrolipoyl)lysine + NAD+ <=> Enzyme N6-(lipoyl)lysine + NADH + H+ (R07618, EC 1.8.1.4). Catalysed by dihydrolipoyl dehydrogenase: lpdA.

## Glycine cleavage system (module M00621, complete in this genome)
1. Glycine + Lipoylprotein <=> [Protein]-S8-aminomethyldihydrolipoyllysine + CO2 (R03425, EC 1.4.4.2). Catalysed by glycine cleavage system P protein (glycine dehydrogenase): gcvP (DVJ78_09790).
2. [Protein]-S8-aminomethyldihydrolipoyllysine + Tetrahydrofolate <=> Dihydrolipoylprotein + 5,10-Methylenetetrahydrofolate + Ammonia (R04125, EC 2.1.2.10). Catalysed by glycine cleavage system T protein (aminomethyltransferase): gcvT (DVJ78_09780).
3. Dihydrolipoylprotein <=> Lipoylprotein. Dihydrolipoylprotein + NAD+ <=> Lipoylprotein + NADH + H+ (R03815, EC 1.8.1.4). Catalysed by dihydrolipoyl dehydrogenase: lpdA.
4. From the substrate of step 2: Glycine + Tetrahydrofolate => Ammonia + 5,10-Methylenetetrahydrofolate. Glycine + Tetrahydrofolate + NAD+ <=> 5,10-Methylenetetrahydrofolate + Ammonia + CO2 + NADH + H+ (R01221, EC 1.4.1.27). Catalysed by glycine cleavage system P protein (glycine dehydrogenase): gcvP; dihydrolipoyl dehydrogenase: lpdA; glycine cleavage system T protein (aminomethyltransferase): gcvT; glycine cleavage system H protein: gcvH (DVJ78_09785).

## Further reactions
Links Enzyme N6-(dihydrolipoyl)lysine + 2-Methylpropanoyl-CoA and [Dihydrolipoyllysine-residue (2-methylpropanoyl)transferase] S-(2-methylpropanoyl)dihydrolipoyllysine. 2-Methylpropanoyl-CoA + Enzyme N6-(dihydrolipoyl)lysine <=> CoA + [Dihydrolipoyllysine-residue (2-methylpropanoyl)transferase] S-(2-methylpropanoyl)dihydrolipoyllysine (R02662, EC 2.3.1.168). Catalysed by 2-oxoisovalerate dehydrogenase E2 component (dihydrolipoyl transacylase): DVJ78_02795.
Links Enzyme N6-(dihydrolipoyl)lysine + (S)-2-Methylbutanoyl-CoA and [Dihydrolipoyllysine-residue (2-methylpropanoyl)transferase] S-(2-methylbutanoyl)dihydrolipoyllysine. (S)-2-Methylbutanoyl-CoA + Enzyme N6-(dihydrolipoyl)lysine <=> CoA + [Dihydrolipoyllysine-residue (2-methylpropanoyl)transferase] S-(2-methylbutanoyl)dihydrolipoyllysine (R03174, EC 2.3.1.168). Catalysed by 2-oxoisovalerate dehydrogenase E2 component (dihydrolipoyl transacylase): DVJ78_02795.
Links Enzyme N6-(dihydrolipoyl)lysine + 3-Methylbutanoyl-CoA and [Dihydrolipoyllysine-residue (2-methylpropanoyl)transferase] S-(3-methylbutanoyl)dihydrolipoyllysine. 3-Methylbutanoyl-CoA + Enzyme N6-(dihydrolipoyl)lysine <=> CoA + [Dihydrolipoyllysine-residue (2-methylpropanoyl)transferase] S-(3-methylbutanoyl)dihydrolipoyllysine (R04097, EC 2.3.1.168). Catalysed by 2-oxoisovalerate dehydrogenase E2 component (dihydrolipoyl transacylase): DVJ78_02795.
2-Oxoglutarate + Thiamin diphosphate => 3-Carboxy-1-hydroxypropyl-ThPP. 2-Oxoglutarate + Thiamin diphosphate <=> 3-Carboxy-1-hydroxypropyl-ThPP + CO2 (R00621, EC 1.2.4.2). Catalysed by multifunctional 2-oxoglutarate metabolism enzyme: DVJ78_10340.
3-Carboxy-1-hydroxypropyl-ThPP + Enzyme N6-(lipoyl)lysine <=> [Dihydrolipoyllysine-residue succinyltransferase] S-succinyldihydrolipoyllysine + Thiamin diphosphate (R03316, EC 1.2.4.2). Catalysed by multifunctional 2-oxoglutarate metabolism enzyme: DVJ78_10340.
Links Thiamin diphosphate + 3-Methyl-2-oxobutanoic acid and 2-Methyl-1-hydroxypropyl-ThPP. 3-Methyl-2-oxobutanoic acid + Thiamin diphosphate <=> 2-Methyl-1-hydroxypropyl-ThPP + CO2 (R07599, EC 1.2.4.4). Catalysed by 2-oxoisovalerate dehydrogenase E1 component subunit alpha: DVJ78_02785, DVJ78_12550; 2-oxoisovalerate dehydrogenase E1 component subunit beta: DVJ78_02790; 2-oxoisovalerate dehydrogenase E1 component: DVJ78_09560.
Links 2-Methyl-1-hydroxypropyl-ThPP + Enzyme N6-(lipoyl)lysine and Thiamin diphosphate + [Dihydrolipoyllysine-residue (2-methylpropanoyl)transferase] S-(2-methylpropanoyl)dihydrolipoyllysine. 2-Methyl-1-hydroxypropyl-ThPP + Enzyme N6-(lipoyl)lysine <=> [Dihydrolipoyllysine-residue (2-methylpropanoyl)transferase] S-(2-methylpropanoyl)dihydrolipoyllysine + Thiamin diphosphate (R07600, EC 1.2.4.4). Catalysed by 2-oxoisovalerate dehydrogenase E1 component subunit alpha: DVJ78_02785, DVJ78_12550; 2-oxoisovalerate dehydrogenase E1 component subunit beta: DVJ78_02790; 2-oxoisovalerate dehydrogenase E1 component: DVJ78_09560.
Links Thiamin diphosphate + 4-Methyl-2-oxopentanoate and 3-Methyl-1-hydroxybutyl-ThPP. 4-Methyl-2-oxopentanoate + Thiamin diphosphate <=> 3-Methyl-1-hydroxybutyl-ThPP + CO2 (R07601, EC 1.2.4.4). Catalysed by 2-oxoisovalerate dehydrogenase E1 component subunit alpha: DVJ78_02785, DVJ78_12550; 2-oxoisovalerate dehydrogenase E1 component subunit beta: DVJ78_02790; 2-oxoisovalerate dehydrogenase E1 component: DVJ78_09560.
Links 3-Methyl-1-hydroxybutyl-ThPP + Enzyme N6-(lipoyl)lysine and Thiamin diphosphate + [Dihydrolipoyllysine-residue (2-methylpropanoyl)transferase] S-(3-methylbutanoyl)dihydrolipoyllysine. 3-Methyl-1-hydroxybutyl-ThPP + Enzyme N6-(lipoyl)lysine <=> [Dihydrolipoyllysine-residue (2-methylpropanoyl)transferase] S-(3-methylbutanoyl)dihydrolipoyllysine + Thiamin diphosphate (R07602, EC 1.2.4.4). Catalysed by 2-oxoisovalerate dehydrogenase E1 component subunit alpha: DVJ78_02785, DVJ78_12550; 2-oxoisovalerate dehydrogenase E1 component subunit beta: DVJ78_02790; 2-oxoisovalerate dehydrogenase E1 component: DVJ78_09560.
Links Thiamin diphosphate + (S)-3-Methyl-2-oxopentanoic acid and 2-Methyl-1-hydroxybutyl-ThPP. (S)-3-Methyl-2-oxopentanoic acid + Thiamin diphosphate <=> 2-Methyl-1-hydroxybutyl-ThPP + CO2 (R07603, EC 1.2.4.4). Catalysed by 2-oxoisovalerate dehydrogenase E1 component subunit alpha: DVJ78_02785, DVJ78_12550; 2-oxoisovalerate dehydrogenase E1 component subunit beta: DVJ78_02790; 2-oxoisovalerate dehydrogenase E1 component: DVJ78_09560.
Links 2-Methyl-1-hydroxybutyl-ThPP + Enzyme N6-(lipoyl)lysine and Thiamin diphosphate + [Dihydrolipoyllysine-residue (2-methylpropanoyl)transferase] S-(2-methylbutanoyl)dihydrolipoyllysine. 2-Methyl-1-hydroxybutyl-ThPP + Enzyme N6-(lipoyl)lysine <=> [Dihydrolipoyllysine-residue (2-methylpropanoyl)transferase] S-(2-methylbutanoyl)dihydrolipoyllysine + Thiamin diphosphate (R07604, EC 1.2.4.4). Catalysed by 2-oxoisovalerate dehydrogenase E1 component subunit alpha: DVJ78_02785, DVJ78_12550; 2-oxoisovalerate dehydrogenase E1 component subunit beta: DVJ78_02790; 2-oxoisovalerate dehydrogenase E1 component: DVJ78_09560.
[Dihydrolipoyllysine-residue succinyltransferase] S-succinyldihydrolipoyllysine => Succinyl-CoA + Enzyme N6-(dihydrolipoyl)lysine. Succinyl-CoA + Enzyme N6-(dihydrolipoyl)lysine <=> CoA + [Dihydrolipoyllysine-residue succinyltransferase] S-succinyldihydrolipoyllysine (R02570, EC 2.3.1.61). Catalysed by multifunctional 2-oxoglutarate metabolism enzyme: DVJ78_10340.
(R)-Lipoate => Lipoyl-AMP. ATP + (R)-Lipoate <=> Diphosphate + Lipoyl-AMP (R07770, EC 6.3.1.20). Catalysed by lipoate---protein ligase: DVJ78_00905.
Octanoic acid => [Lipoyl-carrier protein E2]-N6-octanoyl-L-lysine. ATP + Octanoic acid + Lipoyl-carrier protein E2 <=> [Lipoyl-carrier protein E2]-N6-octanoyl-L-lysine + AMP + Diphosphate (R12429, EC 6.3.1.20). Catalysed by lipoate---protein ligase: DVJ78_00905.
(R)-Lipoate => Lipoylprotein. ATP + (R)-Lipoate + Glycine cleavage system H <=> Lipoylprotein + AMP + Diphosphate (R12433, EC 6.3.1.20). Catalysed by lipoate---protein ligase: DVJ78_00905.
Dihydrolipoate => Dihydrolipoyl-AMP. ATP + Dihydrolipoate <=> Dihydrolipoyl-AMP + Diphosphate (R12434). Catalysed by lipoate---protein ligase: DVJ78_00905.
(R)-Lipoate => Enzyme N6-(lipoyl)lysine. ATP + (R)-Lipoate + Lipoyl-carrier protein E2 <=> Enzyme N6-(lipoyl)lysine + AMP + Diphosphate (R12449, EC 6.3.1.20). Catalysed by lipoate---protein ligase: DVJ78_00905.

## Modules complete in this genome
Glycine cleavage system (M00621)
Pyruvate oxidation, pyruvate => acetyl-CoA (M00307)
